Organism: Olea europaea
Source: MapMan bin assignment (PLAZA 5.0)

Genes assigned to this bin (24):
Oeu051884.1, Oeu034999.1, Oeu056765.1, Oeu016566.1, Oeu001722.1, Oeu051703.2, Oeu031588.1, Oeu001901.1, Oeu000009.1, Oeu055915.1, Oeu049696.2, Oeu007153.1, Oeu028741.1, Oeu059051.3, Oeu038601.1, Oeu003151.1, Oeu038607.1, Oeu057291.1, Oeu038606.1, Oeu053667.3, Oeu022156.1, Oeu018084.1, Oeu031761.1, Oeu000011.1

MapMan bin: RNA biosynthesis > transcriptional regulation > Homeobox  transcription factor superfamily > transcription factor (KNOX)
Identifier: 15.5.3.4
Parent bin: RNA biosynthesis > transcriptional regulation > Homeobox  transcription factor superfamily
